Pathway: Other glycan degradation - Pantoea agglomerans C410P1
KEGG pathway pagc00511
Organism: Pantoea agglomerans C410P1 (Prokaryotes > Bacteria > Enterobacteria > Pantoea)
Genes are placed on KEGG's reference pathway by orthology. The organism may not use every step.
Class: Metabolism > Glycan biosynthesis and metabolism

Genes
- lacZ (BEE12_11250): beta-D-galactosidase [K01190; EC 3.2.1.23]
- BEE12_09405: beta-N-acetylhexosaminidase [K12373; EC 3.2.1.52]
- BEE12_12885: beta-N-acetylhexosaminidase [K12373; EC 3.2.1.52]
